16S rRNA modification in Conexibacter woesei DSM 14684

Genome GCF_000025265.1 (Actinomycetota); 9 of 16 orthologous groups present.

- RsmA, 16S rRNA A1518 and A1519 N6-dimethyltransferase RsmA/KsgA/DIM1 (COG0030; EC 2.1.1.182): CWOE_RS01955 (WP_012931878.1, 256 aa), CWOE_RS22050 (WP_012935859.1, 192 aa), CWOE_RS26385 (WP_012936714.1, 273 aa)
- RsmB, 16S rRNA C967 or C1407 C5-methylase, RsmB/RsmF family (COG0144; EC 2.1.1.176): CWOE_RS18630 (WP_012935190.1, 444 aa)
- RsmD, 16S rRNA G966 N2-methylase RsmD (COG0742; EC 2.1.1.171): CWOE_RS18520 (WP_012935168.1, 180 aa)
- RsmG, 16S rRNA G527 N7-methylase RsmG (COG0357; EC 2.1.1.170): CWOE_RS29855 (WP_012937395.1, 245 aa)
- RmsH, 16S rRNA C1402 N4-methylase RsmH (COG0275; EC 2.1.1.199): CWOE_RS18915 (WP_012935245.1, 314 aa)
- RsmI, 16S rRNA C1402 (ribose-2'-O) methylase RsmI (COG0313; EC 2.1.1.198): CWOE_RS26415 (WP_012936720.1, 269 aa)
- RimM, 16S rRNA maturation factor RimM (COG0806): CWOE_RS31020 (WP_012935148.1, 211 aa)
- RsuA, 16S rRNA U516 or 23S rRNA U2605 pseudouridylate synthase RsuA (COG1187; EC 5.4.99.19): CWOE_RS18745 (WP_012935212.1, 233 aa)
- YbeY, 16S rRNA maturation RNase YbeY (COG0319): CWOE_RS14220 (WP_012934320.1, 138 aa)
Not found in this genome: RsmC (COG2813), RsmE (COG1385), IMP4 (COG2136), Nop10 (COG2260), Tsr3 (COG2042), GAR1 (COG3277), RlmE (COG0293)
